Organism: Galdieria sulphuraria
Source: MapMan bin assignment (Mercator4 X4, Ensembl Plants 39)

Sulfurase (1):
Gasu_62000

MapMan bin: Coenzyme metabolism > molybdenum cofactor synthesis > modification
Identifier: 7.1.4
Parent bin: Coenzyme metabolism > molybdenum cofactor synthesis
Child terms with annotated genes: Coenzyme metabolism > molybdenum cofactor synthesis > modification > sulfurase (1)
